Organism: Corchorus capsularis

Inferred computationally, by protein orthology, from the curated rice pathway; names of forms and residue numbers follow that pathway's proteins.

Steps:

Step 1. chlorophyllide a+phytyl-PP->chlorophyll a+diphosphate
Equation: chlorophyllide a + phytyl-PP => chlorophyll a + PPi
Compartment: plastid stroma
Catalysed by: CCACVL1_10475, chlorophyll synthetase activity (EC 2.5.1.62)
Where:
  phytyl-PP = (E)-3,7,11,15-tetramethylhexadec-2-en-1-yl diphosphate

Genes (1): CCACVL1_10475

Name of the pathway: Chlorophyll a biosynthesis I
Plant Reactome R-CCP-1119412

Parent pathway: Cofactor biosyntheses